A KEGG organism pathway
Organism: Arcanobacterium canis (Prokaryotes > Bacteria > Actinomycetota > Arcanobacterium)
Derived from the reference map by orthology, which does not show that the pathway is active here.

## Reactions
* Riboflavin => FMN. ATP + Riboflavin <=> ADP + FMN (R00549, EC 2.7.1.26). Catalysed by riboflavin kinase / FMN adenylyltransferase: P7079_05380.
* FMN => FAD. ATP + FMN <=> Diphosphate + FAD (R00161, EC 2.7.7.2). Catalysed by riboflavin kinase / FMN adenylyltransferase: P7079_05380.
* FMN => Reduced FMN. Reduced FMN + NADP+ <=> FMN + NADPH + H+ (R05706, EC 1.5.1.38). Catalysed by FMN reductase: P7079_05995.

The pathway described above: Riboflavin metabolism - Arcanobacterium canis
KEGG pathway acas00740
Class: Metabolism > Metabolism of cofactors and vitamins
